Organism: Brucella neotomae 5K33. Proteins placed by automatic annotation (unreviewed entries).

Sub-pathway: 2-oxobutanoate from L-threonine
Step 1 of 1: threonine ammonia-lyase (EC 4.3.1.19). Genes: ilvA (BANG_01330, A0A7U8KBG7)
  L-threonine = 2-oxobutanoate + NH4(+) [RHEA:22108]

Sub-pathway: 2-oxobutanoate from pyruvate
Step 1 of 3: (R)-citramalate synthase (EC 2.3.3.21). Genes: BANG_00984 (A0A7U8K9K5)
  pyruvate + acetyl-CoA + H2O = (3R)-citramalate + CoA + H(+) [RHEA:19045]

Sub-pathway: L-isoleucine from 2-oxobutanoate
Step 1 of 4: acetolactate synthase (EC 2.2.1.6). Genes: BANG_01643 (A0A7U8KA86), BANG_01642 (A0A7U8PXU4)
  2 pyruvate + H(+) = (2S)-2-acetolactate + CO2 [RHEA:25249]
Step 2 of 4: ketol-acid reductoisomerase (NADP(+)) (EC 1.1.1.86); ketol-acid reductoisomerase [NAD(P)(+)] (EC 1.1.1.383). Genes: ilvC (BANG_01636, A0A7U8KB41)
  (2R)-2,3-dihydroxy-3-methylbutanoate + NADP(+) = (2S)-2-acetolactate + NADPH + H(+) [RHEA:22068]
  (2R,3R)-2,3-dihydroxy-3-methylpentanoate + NADP(+) = (S)-2-ethyl-2-hydroxy-3-oxobutanoate + NADPH + H(+) [RHEA:13493]
Step 3 of 4: dihydroxy-acid dehydratase (EC 4.2.1.9). Genes: ilvD (BANG_00404, A0A7U8K7X9)
  (2R,3R)-2,3-dihydroxy-3-methylpentanoate = (S)-3-methyl-2-oxopentanoate + H2O [RHEA:27694]
  (2R)-2,3-dihydroxy-3-methylbutanoate = 3-methyl-2-oxobutanoate + H2O [RHEA:24809]

Pathway: L-isoleucine biosynthesis (amino-acid biosynthesis) in Brucella neotomae 5K33.
